Pathway: Protein export - Paramacrobiotus metropolitanus
KEGG pathway pmeo03060
Organism: Paramacrobiotus metropolitanus (Eukaryotes > Animals > other Ecdysozoa > Tardigrades)
Projected from a reference pathway through KEGG orthologs, so not all of it need apply to this organism.
Only part of this genome's gene assignments is listed here.
Class: Genetic Information Processing > Folding, sorting and degradation

[Genes]
* 129582274: arsenite/tail-anchored protein-transporting ATPase [K01551; EC 7.3.2.7, 7.3.-.-]
* 129589350: signal recognition particle subunit SRP14 [K03104]
* 129584725: signal recognition particle subunit SRP19 [K03105]
* 129586102: signal recognition particle subunit SRP54 [K03106; EC 3.6.5.4]
* 129593387: signal recognition particle subunit SRP68 [K03107]
* 129594299: signal recognition particle subunit SRP9 [K03109]
* 129601204: mitochondrial inner membrane protein OXA1L-like [K03217]
* 129581544: LOW QUALITY PROTEIN: endoplasmic reticulum chaperone BiP-like [K09490; EC 5.6.1.10]
* 129584233: endoplasmic reticulum chaperone BiP-like [K09490; EC 5.6.1.10]
* 129584260: heat shock protein 70 B2-like [K09490; EC 5.6.1.10]
* 129584329: uncharacterized protein LOC129584329 [K09490; EC 5.6.1.10]
* 129584332: uncharacterized protein LOC129584332 [K09490; EC 5.6.1.10]
* 129587796: heat shock 70 kDa protein C-like [K09490; EC 5.6.1.10]
* 129595654: LOW QUALITY PROTEIN: endoplasmic reticulum chaperone BiP-like [K09490; EC 5.6.1.10]
* 129595827: heat shock 70 kDa protein-like [K09490; EC 5.6.1.10]
* 129598459: heat shock protein 70 A1-like [K09490; EC 5.6.1.10]
* 129598460: heat shock protein 70 B2-like [K09490; EC 5.6.1.10]
* 129602854: translocation protein SEC63 homolog [K09540]
* 129594752: LOW QUALITY PROTEIN: mitochondrial inner membrane protease subunit 1-like [K09647; EC 3.4.21.-]
* 129581813: mitochondrial inner membrane protease subunit 2-like [K09648; EC 3.4.21.-]
* 129597750: protein transport protein SEC61 subunit alpha [K10956]
* 129596239: signal recognition particle receptor subunit beta [K12272]
* 129583966: translocation protein SEC62 [K12275]
* 129591402: signal peptidase complex subunit 1 [K12946; EC 3.4.-.-]
* 129587052: signal peptidase complex subunit 2 [K12947; EC 3.4.-.-]
* 129590405: signal peptidase complex subunit 3 [K12948; EC 3.4.-.-]
* 129586979: signal peptidase complex catalytic subunit SEC11A-like [K13280; EC 3.4.21.89]
* 129587139: signal peptidase complex catalytic subunit SEC11A-like [K13280; EC 3.4.21.89]
* 129600339: signal recognition particle receptor subunit alpha [K13431]
* 129584677: small glutamine-rich tetratricopeptide repeat-containing protein alpha-like [K16365]
* 129589269: Golgi to ER traffic protein 4 [K23387]
* 129580753: SRP-independent targeting protein 2 [K27164]
